Protein homeostasis > ubiquitin-proteasome system > ubiquitin-fold protein conjugation > Cullin-based ubiquitylation complexes > CUL4-DDB1 E3 ubiquitin ligase complexes > substrate adaptor activities
Carpinus fangiana, MapMan bin assignment (PLAZA 5.0)

Identifier: 19.2.2.8.3.4
Parent bin: Protein homeostasis > ubiquitin-proteasome system > ubiquitin-fold protein conjugation > Cullin-based ubiquitylation complexes > CUL4-DDB1 E3 ubiquitin ligase complexes
Child terms with annotated genes: Protein homeostasis > ubiquitin-proteasome system > ubiquitin-fold protein conjugation > Cullin-based ubiquitylation complexes > CUL4-DDB1 E3 ubiquitin ligase complexes > substrate adaptor activities > substrate adaptor (OZS3) (2); Protein homeostasis > ubiquitin-proteasome system > ubiquitin-fold protein conjugation > Cullin-based ubiquitylation complexes > CUL4-DDB1 E3 ubiquitin ligase complexes > substrate adaptor activities > substrate adaptor (ABD1) (1); Protein homeostasis > ubiquitin-proteasome system > ubiquitin-fold protein conjugation > Cullin-based ubiquitylation complexes > CUL4-DDB1 E3 ubiquitin ligase complexes > substrate adaptor activities > substrate adaptor (ASG2) (1); Protein homeostasis > ubiquitin-proteasome system > ubiquitin-fold protein conjugation > Cullin-based ubiquitylation complexes > CUL4-DDB1 E3 ubiquitin ligase complexes > substrate adaptor activities > COP1-SPA substrate adaptor subcomplex (2)

Protein homeostasis > ubiquitin-proteasome system > ubiquitin-fold protein conjugation > Cullin-based ubiquitylation complexes > CUL4-DDB1 E3 ubiquitin ligase complexes > substrate adaptor activities > substrate adaptor (OZS3) (2):
- Cfa002493
- Cfa024676

Protein homeostasis > ubiquitin-proteasome system > ubiquitin-fold protein conjugation > Cullin-based ubiquitylation complexes > CUL4-DDB1 E3 ubiquitin ligase complexes > substrate adaptor activities > substrate adaptor (ABD1) (1):
Cfa005296

Protein homeostasis > ubiquitin-proteasome system > ubiquitin-fold protein conjugation > Cullin-based ubiquitylation complexes > CUL4-DDB1 E3 ubiquitin ligase complexes > substrate adaptor activities > substrate adaptor (ASG2) (1):
- Cfa013702

Protein homeostasis > ubiquitin-proteasome system > ubiquitin-fold protein conjugation > Cullin-based ubiquitylation complexes > CUL4-DDB1 E3 ubiquitin ligase complexes > substrate adaptor activities > COP1-SPA substrate adaptor subcomplex (2):
Cfa012846, Cfa014312
